Butanoate metabolism in Streptococcus gordonii str Challis substr CH1
Subsystem of AGORA2 Streptococcus gordonii str Challis substr CH1, a genome-scale metabolic model of Streptococcus gordonii str Challis substr CH1, version 2.01. It holds 5 reactions and 8 genes.

1. acetolactate decarboxylase (ACLDC), EC 4.1.1.5
   (S)-2-Acetolactate + H+ -> (R)-Acetoin + CO2  (cytosol)
   Genes: g.1638.peg.1558

2. acetoin dehydrogenase complex (ACTNDH), EC 2.3.1.190
   (R)-Acetoin + CoA + NAD+ <-> Acetaldehyde + Acetyl-CoA + H+ + NADH  (cytosol)
   Genes: g.1638.peg.303 and g.1638.peg.139 and g.1638.peg.497 and g.1638.peg.609

3. R R butanediol dehydrogenase (BTDD_RR), EC 1.1.1.4
   R R 2 3 Butanediol + NAD+ <-> (R)-Acetoin + H+ + NADH  (cytosol)
   Genes: g.1638.peg.783 or g.1638.peg.1969

4. acyl-CoA dehydrogenase (butanoyl-CoA) (ACOAD1), EC 1.3.8.1
   crotonoyl-CoA(4-) + H+ + NADH <-> Butanoyl-CoA + NAD+  (cytosol)
   Genes: g.1638.peg.830

5. (S,S)-Butane-2,3-diol:NAD+ oxidoreductase (SBTDOX), EC 1.1.1.76
   (S,S)-2,3-Butanediol + NAD+ <-> (S)-Acetoin + H+ + NADH  (cytosol)
   Genes: g.1638.peg.1969

Genes: g.1638.peg.1558, g.1638.peg.830, g.1638.peg.303, g.1638.peg.139, g.1638.peg.497, g.1638.peg.609, g.1638.peg.783, g.1638.peg.1969